Proline degradation in Streptococcus thermophilus JIM 8232

Genome GCF_000253395.1 (Bacilli); 1 of 2 orthologous groups present.

- AdhE, Succinate-semialdehyde dehydrogenase (COG1012; EC 1.2.1.16): STH8232_RS06425 (WP_002951091.1, 477 aa)
Not found in this genome: PutA (COG0506)
